Organism: Rattus norvegicus (translated from human by orthology)

Regulation collected from pathway and interaction resources:
A0A0G2JSI8 regulates transcription of [this gene product] [HTRIdb; PMID 20610535]
Foxp3 regulates transcription of [this gene product] [HTRIdb; PMID 20554955]

Target: B3gnt5
Identifier: Q99NB2
Protein name: Lactosylceramide 1,3-N-acetyl-beta-D-glucosaminyltransferase